Oleoresin monoterpene volatiles biosynthesis

Organism: Brassica rapa
Source: Plant Reactome R-BRA-1119593; GO: monoterpene biosynthetic process (GO:0043693)

Inferred computationally, by protein orthology, from the curated rice pathway; names of forms and residue numbers follow that pathway's proteins.

Part of: Secondary metabolism

Steps:

Step 1: (-)-(4S)-limonene synthase
Reaction: GPP → (-)-limonene + PPi
Compartment: plastid stroma
Enzyme or catalyst: A01p022290.1_BraROA, (4S)-limonene synthase activity (EC 4.2.3.16)
Where:
  GPP = geranyl diphosphate
  (-)-limonene = (4S)-limonene

Members (1): A01p022290.1_BraROA